Organism: Paenilisteria rustica. Proteins placed by automatic annotation (unreviewed entries).

Member: fructose-bisphosphatase (EC 3.1.3.11). Genes: fbp (HPK16_06315, A0A7W1YFQ4)
  beta-D-fructose 1,6-bisphosphate + H2O = beta-D-fructose 6-phosphate + phosphate [RHEA:11064]
Member: glucose-6-phosphate isomerase (EC 5.3.1.9). Genes: pgi (HPK16_10345, A0A7W1T7B7)
  alpha-D-glucose 6-phosphate = beta-D-fructose 6-phosphate [RHEA:11816]
Member: triose-phosphate isomerase (EC 5.3.1.1). Genes: tpiA (HPK16_13630, A0A7W1T8E1)
  D-glyceraldehyde 3-phosphate = dihydroxyacetone phosphate [RHEA:18585]
Member: L-serine ammonia-lyase (EC 4.3.1.17). Genes: sdaAB (HPK16_12735, A0A7W1YGW2)
  L-serine = pyruvate + NH4(+) [RHEA:19169]

Pathway: gluconeogenesis (carbohydrate biosynthesis) in Paenilisteria rustica.
